Path2Models BMID000000140659: Tryptophan metabolism
Organism: Ruegeria sp. (strain TM1040)
24 reactions and 46 genes.
The model assigns no subsystems; reactions are grouped by the KEGG pathway of their KEGG reaction, so a group may be only a fragment of its pathway. Arrows are two-way because the pipeline did not curate directions.

1. (S)-3-Hydroxybutanoyl-CoA hydro-lyase (MNXR1863_i), EC 4.2.1.-, 4.2.1.116, 4.2.1.17, 4.2.1.55
   H2O + crotonoyl-CoA(4-) <-> (S)-3-hydroxybutanoyl-CoA(4-)  (intracellular)
   Genes: TM1040_1562 or TM1040_3030 or MetaCyc_GHCT_447_MONOMER or MetaCyc_GHCT_1120_MONOMER or MetaCyc_GHCT_1235_MONOMER or MetaCyc_GHCT_1460_MONOMER or MetaCyc_GHCT_2681_MONOMER

2. (S)-3-Hydroxybutanoyl-CoA:NAD+ oxidoreductase (MNXR2899_i), EC 1.1.1.157, 1.1.1.211, 1.1.1.35
   H(+) + NADH(2-) + acetoacetyl-CoA(4-) <-> (S)-3-hydroxybutanoyl-CoA(4-) + NAD(+)  (intracellular)
   Genes: TM1040_0360 or TM1040_1562 or TM1040_2424

3. 2-oxoadipate dehydrogenase complex (MNXR103_i), EC 1.2.1.52, 1.2.4.2, 1.8.1.4, 2.3.1.61
   CoA + 2-oxoadipate(2-) + NAD(+) <-> NADH(2-) + CO(2) + glutaryl-CoA(5-)  (intracellular)
   Genes: TM1040_3511

4. Glutaryl-CoA:(acceptor) 2,3-oxidoreductase (decarboxylating) (MNXR58248_i), EC 1.3.8.6, 1.3.99.7
   CO(2) + crotonoyl-CoA(4-) + a reduced electron-transfer flavoprotein <-> Electron-transferring flavoprotein + glutaryl-CoA(5-)  (intracellular)
   Genes: TM1040_1255

5. 5-Hydroxykynurenamine decarboxy-lyase (MNXR279_i), EC 4.1.1.28
   H(+) + 5-hydroxy-L-kynurenine <-> CO(2) + 5-hydroxykynurenamine  (intracellular)
   Genes: TM1040_3466

6. 5-Hydroxy-L-tryptophan decarboxy-lyase (MNXR272_i), EC 4.1.1.28
   H(+) + 5-hydroxy-L-tryptophan zwitterion <-> CO(2) + serotonin  (intracellular)
   Genes: TM1040_3466 or MetaCyc_GHCT_3527_MONOMER

7. L-Tryptophan decarboxy-lyase (MNXR3344_i), EC 4.1.1.28
   H(+) + L-tryptophan zwitterion <-> CO(2) + tryptaminium  (intracellular)
   Genes: TM1040_3466 or MetaCyc_GHCT_3527_MONOMER

8. L-tryptophan:oxygen 2-oxidoreductase (decarboxylating) (MNXR7538_i), EC 1.13.12.3
   dioxygen + L-tryptophan zwitterion <-> CO(2) + H2O + indole-3-acetamide  (intracellular)

9. Indole-3-acetamide hydro-lyase (MNXR15529_i), EC 4.2.1.84
   indole-3-acetamide <-> indole-3-acetonitrile + H2O  (intracellular)
   Genes: TM1040_1971 or TM1040_1972 or MetaCyc_GHCT_2003_MONOMER or MetaCyc_GHCT_2004_MONOMER

10. 3-Indoleacetonitrile aminohydrolase (MNXR3912_i), EC 3.5.5.1
   H(+) + indole-3-acetonitrile + 2 H2O <-> H(+) + NH4(+) + indole-3-acetate  (intracellular)
   Genes: MetaCyc_GHCT_3623_MONOMER or MetaCyc_GHCT_2955_MONOMER

11. Indole-3-acetaldehyde:NAD+ oxidoreductase (MNXR654_i), EC 1.2.1.3
   H2O + indole-3-acetaldehyde + NAD(+) <-> 2 H(+) + NADH(2-) + indole-3-acetate  (intracellular)
   Genes: TM1040_0074 or TM1040_0096 or TM1040_2655 or TM1040_3321 or TM1040_3381 or TM1040_3621 or MetaCyc_GHCT_525_MONOMER or MetaCyc_GHCT_3692_MONOMER

12. Indole-3-acetamide amidohydrolase (MNXR55042_i), EC 3.5.1.4
   H2O + indole-3-acetamide <-> NH4(+) + indole-3-acetate  (intracellular)
   Genes: TM1040_0870 or TM1040_1577 or MetaCyc_GHCT_58_MONOMER or MetaCyc_GHCT_336_MONOMER or MetaCyc_GHCT_886_MONOMER or MetaCyc_GHCT_1605_MONOMER

13. 5-Hydroxyindoleacetaldehyde:NAD+ oxidoreductase (MNXR275_i), EC 1.2.1.3
   2 H(+) + NADH(2-) + (5-hydroxyindol-3-yl)acetate <-> (5-hydroxyindol-3-yl)acetaldehyde + H2O + NAD(+)  (intracellular)
   Genes: TM1040_0074 or TM1040_0096 or TM1040_2655 or TM1040_3321 or TM1040_3381 or TM1040_3621 or MetaCyc_GHCT_525_MONOMER or MetaCyc_GHCT_3692_MONOMER

14. 5-hydroxyindoleacetaldehyde:oxygen oxidoreductase (MNXR274_i), EC 1.2.3.1
   H(+) + (5-hydroxyindol-3-yl)acetate + hydrogen peroxide <-> (5-hydroxyindol-3-yl)acetaldehyde + H2O + dioxygen  (intracellular)
   Genes: TM1040_0074 or TM1040_0096 or TM1040_2655 or TM1040_3321 or TM1040_3381 or TM1040_3621

15. substrate,reduced-flaboprotein:oxygen oxidoreductase (RH-hydroxylating or -epoxidizing) (MNXR21194_i), EC 1.14.14.1
   H2O + an oxidized flavoprotein + 6-hydroxymelatonin <-> melatonin + a reduced flavoprotein + dioxygen  (intracellular)
   Genes: TM1040_1816

16. 3-Hydroxyanthranilate:oxygen 3,4-oxidoreductase (decyclizing) (MNXR153_i), EC 1.13.11.6
   H(+) + cis,cis-2-amino-3-(3-oxoprop-1-enyl)but-2-enedioate <-> 3-hydroxyanthranilate + dioxygen  (intracellular)
   Genes: TM1040_1592 or MetaCyc_GHCT_1620_MONOMER

17. 3-Hydroxy-L-kynurenine hydrolase (MNXR2978_i), EC 3.7.1.3
   H2O + 3-hydroxy-L-kynurenine zwitterion <-> H(+) + L-alanine zwitterion + 3-hydroxyanthranilate  (intracellular)
   Genes: TM1040_2225 or MetaCyc_GHCT_2265_MONOMER

18. R02670 (MNXR46091_i), EC 1.11.1.21, 1.11.1.6
   2 H(+) + 2 hydrogen peroxide + 2 superoxide + Cinnavalininate <-> 2 3-hydroxyanthranilate + 4 dioxygen  (intracellular)
   Genes: TM1040_2791

19. L-tryptophan:oxygen 2,3-oxidoreductase (decyclizing) (MNXR5138_i), EC 1.13.11.11, 1.13.11.52
   dioxygen + L-tryptophan zwitterion <-> N-formyl-L-kynurenine zwitterion  (intracellular)
   Genes: TM1040_2226

20. Formylkynurenine hydrolase (MNXR3226_i), EC 3.7.1.3
   H(+) + N-formylanthranilate + L-alanine zwitterion <-> N-formyl-L-kynurenine zwitterion + H2O  (intracellular)
   Genes: TM1040_2225

21. L-Kynurenine,NADPH:oxygen oxidoreductase (3-hydroxylating) (MNXR3185_i), EC 1.14.13.9
   H2O + NADP(+) + 3-hydroxy-L-kynurenine zwitterion <-> H(+) + L-kynurenine zwitterion + dioxygen + NADPH  (intracellular)

22. L-Kynurenine hydrolase (MNXR3184_i), EC 3.7.1.3
   H2O + L-kynurenine zwitterion <-> H(+) + anthranilate + L-alanine zwitterion  (intracellular)
   Genes: TM1040_2225 or MetaCyc_GHCT_2265_MONOMER

23. Acetyl-CoA:acetyl-CoA C-acetyltransferase (MNXR341_i), EC 2.3.1.16, 2.3.1.9
   CoA + acetoacetyl-CoA(4-) <-> 2 acetyl-CoA(4-)  (intracellular)
   Genes: TM1040_0067 or TM1040_1561 or TM1040_2790 or TM1040_3026 or TM1040_3272 or TM1040_3735

24. R04293 (MNXR4558_i)
   H2O + quinolinate(2-) <-> cis,cis-2-amino-3-(3-oxoprop-1-enyl)but-2-enedioate  (intracellular)

Genes: TM1040_0360, TM1040_1562, TM1040_2424, TM1040_3030, MetaCyc_GHCT_447_MONOMER, MetaCyc_GHCT_1120_MONOMER, MetaCyc_GHCT_1235_MONOMER, MetaCyc_GHCT_1460_MONOMER, MetaCyc_GHCT_2681_MONOMER, TM1040_0067, TM1040_1561, TM1040_2790, TM1040_3026, TM1040_3272, TM1040_3735, TM1040_1255, TM1040_1816, TM1040_3466, MetaCyc_GHCT_3527_MONOMER, TM1040_3511, TM1040_1592, MetaCyc_GHCT_1620_MONOMER, TM1040_2225, MetaCyc_GHCT_2265_MONOMER, TM1040_2226, TM1040_0074, TM1040_0096, TM1040_2655, TM1040_3321, TM1040_3381, TM1040_3621, MetaCyc_GHCT_525_MONOMER, MetaCyc_GHCT_3692_MONOMER, TM1040_1971, TM1040_1972, MetaCyc_GHCT_2003_MONOMER, MetaCyc_GHCT_2004_MONOMER, TM1040_0870, TM1040_1577, MetaCyc_GHCT_58_MONOMER, MetaCyc_GHCT_336_MONOMER, MetaCyc_GHCT_886_MONOMER, MetaCyc_GHCT_1605_MONOMER, TM1040_2791, MetaCyc_GHCT_3623_MONOMER, MetaCyc_GHCT_2955_MONOMER